Organism: Clostridium puniceum. Proteins placed by automatic annotation (unreviewed entries).

Member: thymidylate synthase (EC 2.1.1.45). Genes: thyA1 (CLPUN_07650, A0A1S8TVX2)
  dUMP + (6R)-5,10-methylene-5,6,7,8-tetrahydrofolate = 7,8-dihydrofolate + dTMP [RHEA:12104]

Pathway: dTTP biosynthesis (pyrimidine metabolism) in Clostridium puniceum.
